Pathway: Valine, leucine and isoleucine degradation - Prevotella denticola
KEGG pathway pdn00280
Organism: Prevotella denticola (Prokaryotes > Bacteria > Bacteroidota > Prevotella)
Projected from a reference pathway through KEGG orthologs, so not all of it need apply to this organism.
Class: Metabolism > Amino acid metabolism

[Reactions]
L-Leucine <=> 4-Methyl-2-oxopentanoate. L-Leucine + 2-Oxoglutarate <=> 4-Methyl-2-oxopentanoate + L-Glutamate (R01090, EC 2.6.1.42). Catalysed by branched-chain amino acid aminotransferase: ilvE (HMPREF9137_1664).
Enzyme N6-(dihydrolipoyl)lysine => Enzyme N6-(lipoyl)lysine. Enzyme N6-(dihydrolipoyl)lysine + NAD+ <=> Enzyme N6-(lipoyl)lysine + NADH + H+ (R07618, EC 1.8.1.4). Catalysed by dihydrolipoyl dehydrogenase: lpdA (HMPREF9137_2189).
L-Valine <=> 3-Methyl-2-oxobutanoic acid. L-Valine + 2-Oxoglutarate <=> 3-Methyl-2-oxobutanoic acid + L-Glutamate (R01214, EC 2.6.1.42). Catalysed by branched-chain amino acid aminotransferase: ilvE.
L-Isoleucine <=> (S)-3-Methyl-2-oxopentanoic acid. L-Isoleucine + 2-Oxoglutarate <=> (S)-3-Methyl-2-oxopentanoic acid + L-Glutamate (R02199, EC 2.6.1.42). Catalysed by branched-chain amino acid aminotransferase: ilvE.
